Clusters of the STRING functional association network
Organism: Streptomyces uncialis

Mixed, incl. Pyridine nucleotide metabolic process, and NUDIX domain: OKH96380.1, OKH94955.1, OKH93256.1, OKH93104.1, nadE, der, cmk, OKH92808.1, OKH92809.1, OKH92731.1, OKH92732.1, OKH92733.1, OKH92810.1, OKH92811.1, OKH92734.1, OKH92735.1, OKH92737.1, OKH92741.1, ppnK, OKH92744.1, OKH92745.1, OKH92746.1, OKH92214.1, nnrD, smc, nadD, OKH91218.1, OKH91220.1, OKH91221.1, OKH90450.1, OKH90314.1, OKH90315.1
Mixed, incl. Pyridine nucleotide metabolic process, and NUDIX domain: OKH96380.1, OKH94955.1, OKH93256.1, OKH93104.1, nadE, der, cmk, OKH92808.1, OKH92809.1, OKH92731.1, OKH92732.1, OKH92733.1, OKH92810.1, OKH92811.1, OKH92734.1, OKH92735.1, OKH92737.1, OKH92214.1, nnrD, smc, nadD, OKH91218.1, OKH91220.1, OKH91221.1, OKH90450.1, OKH90314.1, OKH90315.1
Pyridine nucleotide metabolic process, and Carbapenem biosynthesis: OKH96380.1, OKH93256.1, OKH93104.1, nadE, OKH92737.1, OKH92214.1, nnrD, nadD, OKH91218.1, OKH91220.1, OKH91221.1, OKH90450.1
Pyridine nucleotide metabolic process, and Carbapenem biosynthesis: OKH96380.1, OKH93256.1, nadE, OKH92214.1, nnrD, nadD, OKH90450.1
Citrate cycle (TCA cycle), and Aldehyde dehydrogenase domain: OKH95672.1, OKH95883.1, OKH96068.1, OKH96069.1, OKH96070.1, OKH96071.1, OKH96117.1, OKH96118.1, OKH96756.1, aspA, OKH96286.1, OKH96317.1, sdhA, ackA, OKH96558.1, OKH94422.1, OKH95173.1, OKH94591.1, OKH94744.1, OKH94755.1, sdhA-2, OKH94757.1, OKH94758.1, OKH94899.1, OKH94921.1, OKH94271.1, OKH94206.1, acnA, OKH93545.1, OKH93589.1, OKH93636.1, OKH91797.1, sucD, sucC, gabD2, OKH91665.1, OKH91671.1, OKH91678.1, OKH91680.1, OKH91099.1, OKH91106.1, OKH90600.1, OKH90402.1, OKH90405.1, acsA
Mixed, incl. Chromosome partition, and AAA domain: der, cmk, OKH92808.1, OKH92809.1, OKH92731.1, OKH92732.1, OKH92733.1, OKH92810.1, OKH92811.1, OKH92734.1, OKH92735.1, smc
Citrate cycle (TCA cycle), and Succinate-semialdehyde dehydrogenase GabD1-like: OKH95883.1, OKH96068.1, OKH96069.1, OKH96070.1, OKH96071.1, aspA, OKH96286.1, OKH96317.1, sdhA, OKH94591.1, OKH94755.1, sdhA-2, OKH94757.1, OKH94758.1, OKH94921.1, OKH94271.1, acnA, OKH91797.1, sucD, sucC, gabD2, OKH91106.1, OKH90600.1
Mixed, incl. AAA domain, and Nucleoside transport: OKH92808.1, OKH92809.1, OKH92731.1, OKH92732.1, OKH92734.1, OKH92735.1
Mixed, incl. Chromosome partition, and Nucleobase-containing small molecule interconversion: der, cmk, OKH92733.1, OKH92810.1, OKH92811.1, smc
Citrate cycle (TCA cycle): OKH95883.1, OKH96068.1, OKH96069.1, OKH96070.1, OKH96071.1, aspA, OKH96286.1, OKH96317.1, sdhA, OKH94921.1, acnA, OKH91797.1, sucD, sucC, OKH91106.1
Mixed, incl. NADP biosynthetic process, and SCP2 sterol-binding domain: OKH92741.1, ppnK, OKH92744.1, OKH92745.1, OKH92746.1
Mostly uncharacterized, incl. Adaptive Immune System, and Trypsin-like peptidase domain: OKH96602.1, OKH95481.1, OKH95511.1, OKH95840.1, OKH96687.1, OKH95892.1, OKH95916.1, OKH96353.1, OKH96402.1, OKH94710.1, OKH94783.1, OKH94784.1, OKH94842.1, OKH94869.1, OKH94958.1, OKH95292.1, OKH94960.1, OKH94961.1, OKH95066.1, OKH93849.1, OKH93940.1, OKH93951.1, OKH94342.1, OKH93472.1, OKH93755.1, OKH93539.1, OKH93608.1, OKH92890.1, OKH92974.1, OKH93080.1, OKH93127.1, OKH92427.1, OKH92754.1, OKH92638.1, OKH92639.1, prcA, prcB, pup, OKH92644.1, arc, glpK, OKH92664.1, OKH92797.1, OKH92812.1, OKH92813.1, OKH92334.1, OKH91807.1, OKH91822.1, OKH92038.1, OKH92064.1, OKH91610.1, OKH91670.1, OKH90785.1, OKH91332.1, OKH91095.1, OKH91216.1, OKH90602.1, OKH90449.1, OKH90297.1, OKH88485.1
Mixed, incl. Adaptive Immune System, and Trypsin-like peptidase domain: OKH96602.1, OKH95481.1, OKH95511.1, OKH95892.1, OKH95916.1, OKH96353.1, OKH96402.1, OKH94710.1, OKH94783.1, OKH94784.1, OKH94842.1, OKH94869.1, OKH94961.1, OKH95066.1, OKH93849.1, OKH93940.1, OKH93951.1, OKH94342.1, OKH93472.1, OKH93755.1, OKH93539.1, OKH93608.1, OKH92974.1, OKH93080.1, OKH93127.1, OKH92427.1, OKH92754.1, OKH92638.1, OKH92639.1, prcA, prcB, pup, OKH92644.1, arc, glpK, OKH92797.1, OKH92812.1, OKH92813.1, OKH92334.1, OKH91822.1, OKH92038.1, OKH92064.1, OKH91610.1, OKH91670.1, OKH90785.1, OKH91332.1, OKH91095.1, OKH91216.1, OKH90602.1, OKH90449.1, OKH90297.1, OKH88485.1
Mixed, incl. Trypsin-like peptidase domain, and Tetratricopeptide-like helical domain superfamily: OKH96602.1, OKH95481.1, OKH95892.1, OKH95916.1, OKH96353.1, OKH96402.1, OKH94710.1, OKH94783.1, OKH94784.1, OKH94842.1, OKH94869.1, OKH94961.1, OKH95066.1, OKH93849.1, OKH93940.1, OKH93951.1, OKH94342.1, OKH93472.1, OKH93755.1, OKH93539.1, OKH93608.1, OKH92974.1, OKH93080.1, OKH93127.1, OKH92427.1, OKH92754.1, OKH92638.1, OKH92639.1, arc, glpK, OKH92797.1, OKH92812.1, OKH92813.1, OKH92334.1, OKH91822.1, OKH92038.1, OKH92064.1, OKH91610.1, OKH91670.1, OKH90785.1, OKH91332.1, OKH91095.1, OKH91216.1, OKH90602.1, OKH90449.1, OKH90297.1, OKH88485.1
CoA-ligase, and Succinate dehydrogenase/fumarate reductase iron-sulphur protein: OKH96071.1, OKH96317.1, sdhA, sucD, sucC
Mixed, incl. Trypsin-like peptidase domain, and EF-hand, calcium binding motif: OKH96602.1, OKH95481.1, OKH95892.1, OKH95916.1, OKH96353.1, OKH94710.1, OKH94842.1, OKH94869.1, OKH94961.1, OKH95066.1, OKH93849.1, OKH93940.1, OKH93951.1, OKH94342.1, OKH93472.1, OKH93755.1, OKH93539.1, OKH93608.1, OKH92974.1, OKH93080.1, OKH93127.1, OKH92427.1, OKH92638.1, OKH92639.1, arc, glpK, OKH92334.1, OKH91822.1, OKH92038.1, OKH92064.1, OKH90785.1, OKH91332.1, OKH91095.1, OKH91216.1, OKH90602.1, OKH90449.1, OKH88485.1
Mixed, incl. Trypsin-like peptidase domain, and EF-hand, calcium binding motif: OKH96602.1, OKH95481.1, OKH95892.1, OKH96353.1, OKH94710.1, OKH94842.1, OKH94961.1, OKH95066.1, OKH93849.1, OKH93940.1, OKH94342.1, OKH93539.1, OKH93608.1, OKH92974.1, OKH93080.1, OKH93127.1, OKH92427.1, OKH92638.1, OKH92639.1, arc, glpK, OKH92334.1, OKH91822.1, OKH92038.1, OKH92064.1, OKH90785.1, OKH91332.1, OKH91095.1, OKH91216.1, OKH90602.1, OKH90449.1, OKH88485.1
Mixed, incl. Trypsin-like peptidase domain, and ANK repeat: OKH96602.1, OKH96353.1, OKH94710.1, OKH94842.1, OKH94961.1, OKH95066.1, OKH93849.1, OKH93940.1, OKH92974.1, OKH93080.1, OKH93127.1, OKH92427.1, arc, glpK, OKH92334.1, OKH91822.1, OKH92038.1, OKH90785.1, OKH91332.1, OKH91095.1, OKH91216.1, OKH90449.1, OKH88485.1
Mixed, incl. ANK repeat, and WD repeat: OKH96602.1, OKH94710.1, OKH94842.1, OKH94961.1, OKH93940.1, OKH92974.1, OKH93127.1, OKH92427.1, OKH92334.1, OKH92038.1, OKH90785.1, OKH91332.1, OKH91095.1
Mixed, incl. EF-hand, calcium binding motif, and ANK repeat: OKH96602.1, OKH94961.1, OKH93940.1, OKH92974.1, OKH93127.1, OKH92334.1, OKH90785.1
Peptidase S1C, and Glycerol metabolism: OKH95066.1, arc, glpK, OKH91216.1, OKH90449.1
Mixed, incl. SNF2, N-terminal, and Polyketide synthase, type III: OKH94342.1, OKH93539.1, OKH93608.1, OKH92064.1, OKH90602.1
CbxX/CfxQ, and Beta-lactamase activity: OKH96402.1, OKH92754.1, OKH92797.1, OKH91610.1, OKH91670.1, OKH90297.1
Proteasomal protein catabolic process: OKH95511.1, prcA, prcB, pup, OKH92644.1
Acetyltransferase complex, and Helicase XPB/Ssl2, N-terminal domain: OKH95840.1, OKH96687.1, OKH92890.1, OKH92664.1, OKH91807.1
Mixed, incl. Cyclic nucleotide-binding domain, and Aquaporin-like: OKH96628.1, OKH96133.1, OKH94560.1, OKH94639.1, OKH95219.1, OKH94777.1, OKH93777.1, OKH92209.1, OKH91213.1, OKH90488.1, OKH88541.1
Crp-type HTH domain, and Aquaporin-like: OKH96628.1, OKH96133.1, OKH94560.1, OKH93777.1, OKH90488.1, OKH88541.1
Mixed, incl. Citrate synthase, and Fumarate lyase, conserved site: OKH95883.1, aspA, OKH96286.1, OKH94921.1, acnA, OKH91797.1, OKH91106.1
Cation/H+ exchanger, and YVTN beta-propeller repeat: OKH96436.1, OKH94029.1, OKH91444.1, OKH91445.1, OKH91446.1
Mixed, incl. Zinc finger, RING/FYVE/PHD-type, and SMI1 / KNR4 family: OKH94576.1, OKH92850.1, OKH90964.1, OKH90965.1, OKH90646.1, OKH90647.1
Homologous recombination, and Nucleotide excision repair: OKH96595.1, OKH95424.1, OKH95434.1, OKH95479.1, dnaX, recR, mfd, OKH96099.1, OKH96377.1, OKH96378.1, OKH96386.1, OKH94668.1, OKH94754.1, OKH94986.1, OKH95011.1, OKH95015.1, OKH95302.1, OKH95069.1, OKH94008.1, recA, recX, OKH93288.1, lexA, OKH93300.1, OKH93445.1, OKH92851.1, uvrC, uvrA, uvrB, polA, OKH92998.1, priA-2, OKH92765.1, OKH92625.1, OKH92803.1, OKH92804.1, OKH92742.1, OKH92153.1, OKH92300.1, OKH92404.1, OKH92406.1, OKH92407.1, OKH91810.1, OKH92091.1, dnaG, recO, OKH91005.1, OKH91378.1, recD2, OKH90650.1, sbcD, dinB, radA, OKH90412.1, OKH90427.1, topA, OKH90458.1, OKH90459.1, OKH90464.1, OKH88486.1
Nucleotide excision repair, and Homologous recombination: OKH95424.1, OKH95434.1, OKH95479.1, dnaX, recR, mfd, OKH96099.1, OKH96377.1, OKH96378.1, OKH96386.1, OKH94668.1, OKH94754.1, OKH94986.1, OKH95302.1, OKH94008.1, recA, recX, OKH93288.1, lexA, OKH93300.1, OKH93445.1, OKH92851.1, uvrC, uvrA, uvrB, polA, OKH92998.1, OKH92765.1, OKH92625.1, OKH92803.1, OKH92804.1, OKH92742.1, OKH92153.1, OKH92300.1, OKH92404.1, OKH92406.1, OKH92407.1, OKH91810.1, OKH92091.1, recO, OKH91005.1, OKH91378.1, recD2, OKH90650.1, sbcD, dinB, radA, OKH90427.1, topA, OKH90458.1, OKH90464.1, OKH88486.1
Mixed, incl. Exonuclease activity, and DNA topoisomerase type I (single strand cut, ATP-independent) activity: OKH95424.1, OKH95434.1, OKH95479.1, dnaX, OKH96099.1, OKH96377.1, OKH96386.1, OKH94986.1, OKH95302.1, OKH93288.1, OKH93300.1, OKH93445.1, OKH92851.1, polA, OKH92998.1, OKH92765.1, OKH92625.1, OKH92803.1, OKH92804.1, OKH92153.1, OKH92300.1, OKH92404.1, OKH92406.1, OKH92407.1, OKH92091.1, OKH91005.1, OKH91378.1, recD2, OKH90650.1, sbcD, OKH90427.1, topA, OKH90458.1, OKH90464.1, OKH88486.1
Mixed, incl. Nucleotide excision repair, and DNA topoisomerase type I (single strand cut, ATP-independent) activity: OKH95424.1, OKH95434.1, OKH95479.1, OKH96377.1, OKH96386.1, OKH95302.1, OKH93288.1, OKH93300.1, polA, OKH92625.1, OKH92153.1, OKH92300.1, OKH92404.1, OKH92406.1, OKH92407.1, OKH92091.1, OKH91378.1, recD2, OKH90650.1, sbcD, topA, OKH90458.1, OKH90464.1, OKH88486.1
Mixed, incl. DNA polymerase A domain, and DNA topoisomerase type I (single strand cut, ATP-independent) activity: OKH95434.1, OKH95479.1, OKH96386.1, OKH95302.1, OKH93288.1, OKH93300.1, polA, OKH92625.1, OKH92153.1, OKH92300.1, OKH92406.1, OKH92407.1, OKH92091.1, OKH91378.1, OKH90650.1, sbcD, topA, OKH90458.1, OKH88486.1
Mixed, incl. DNA polymerase A domain, and 5-3 exonuclease: OKH95434.1, OKH96386.1, OKH95302.1, OKH93288.1, polA, OKH92625.1, OKH92153.1, OKH92407.1, OKH91378.1, topA, OKH90458.1
DNA polymerase A domain, and 5-3 exonuclease: OKH95434.1, OKH92625.1, OKH92153.1, OKH91378.1, OKH90458.1
Mixed, incl. RecQ zinc-binding, and Protein of unknown function DUF6177: OKH95479.1, OKH93300.1, OKH92300.1, OKH92406.1, OKH92091.1, OKH90650.1, sbcD, OKH88486.1
DNA polymerase activity, and Exonuclease, RNase T/DNA polymerase III: dnaX, OKH96099.1, OKH94986.1, OKH93445.1, OKH92851.1, OKH92998.1, OKH92765.1, OKH92803.1, OKH92804.1, OKH91005.1, OKH90427.1
DNA polymerase complex: dnaX, OKH94986.1, OKH92998.1, OKH91005.1, OKH90427.1
